# Tmem245
Organism: Rattus norvegicus (translated from human by orthology)
Evidence: text mining, prediction, high-throughput screens or automatic expansion of pathway diagrams; not curated as such by hand
Identifier: D3ZXD8
Protein name: Transmembrane protein 245

Text-mined or predicted regulation:
1. Phosphorylation at Ser329 by Cdk1 [KEA; PMID 17570479]; Mapk8 [KEA; PMID 17570479]